MapMan bin: Photosynthesis > photophosphorylation > cytochrome b6/f complex > assembly > assembly factor (HCF222)
Species: Erigeron canadensis
Database: MapMan bin assignment (PLAZA 5.0)
Identifier: 1.1.2.9.4
Parent bin: Photosynthesis > photophosphorylation > cytochrome b6/f complex > assembly

Genes assigned to this bin (1):
- ECA238G2295
